Purine metabolism - Mustela lutreola (European mink)
KEGG pathway mlk00230
Organism: Mustela lutreola (European mink) (Eukaryotes > Animals > Mammals > Carnivora)
Genes are placed on KEGG's reference pathway by orthology. The organism may not use every step.
Class: Metabolism > Nucleotide metabolism

## De novo purine biosynthesis, PRPP + glutamine => IMP (module M00048, complete in this genome)
(1) 5-Phospho-alpha-D-ribose 1-diphosphate + L-Glutamine => 5-Phosphoribosylamine. 5-Phosphoribosylamine + Diphosphate + L-Glutamate <=> L-Glutamine + 5-Phospho-alpha-D-ribose 1-diphosphate + H2O (R01072, EC 2.4.2.14). Catalysed by amidophosphoribosyltransferase: PPAT (131823837).
(2) 5-Phosphoribosylamine => 5'-Phosphoribosylglycinamide. ATP + 5-Phosphoribosylamine + Glycine <=> ADP + Orthophosphate + 5'-Phosphoribosylglycinamide (R04144, EC 6.3.4.13). Catalysed by phosphoribosylamine--glycine ligase / phosphoribosylglycinamide formyltransferase / phosphoribosylformylglycinamidine cyclo-ligase: GART (131825329).
(3) 5'-Phosphoribosylglycinamide => 5'-Phosphoribosyl-N-formylglycinamide. 10-Formyltetrahydrofolate + 5'-Phosphoribosylglycinamide <=> Tetrahydrofolate + 5'-Phosphoribosyl-N-formylglycinamide (R04325, EC 2.1.2.2). Catalysed by phosphoribosylamine--glycine ligase / phosphoribosylglycinamide formyltransferase / phosphoribosylformylglycinamidine cyclo-ligase: GART.
(4) 5'-Phosphoribosyl-N-formylglycinamide => 2-(Formamido)-N1-(5'-phosphoribosyl)acetamidine. ATP + 5'-Phosphoribosyl-N-formylglycinamide + L-Glutamine + H2O <=> ADP + Orthophosphate + 2-(Formamido)-N1-(5'-phosphoribosyl)acetamidine + L-Glutamate (R04463, EC 6.3.5.3). Catalysed by phosphoribosylformylglycinamidine synthase: PFAS (131816130).
(5) 2-(Formamido)-N1-(5'-phosphoribosyl)acetamidine => Aminoimidazole ribotide. ATP + 2-(Formamido)-N1-(5'-phosphoribosyl)acetamidine <=> ADP + Orthophosphate + Aminoimidazole ribotide (R04208, EC 6.3.3.1). Catalysed by phosphoribosylamine--glycine ligase / phosphoribosylglycinamide formyltransferase / phosphoribosylformylglycinamidine cyclo-ligase: GART.
(6) Aminoimidazole ribotide => 5-Carboxyamino-1-(5-phospho-D-ribosyl)imidazole. Reaction R07404. No gene is listed for this step.
(7) 5-Carboxyamino-1-(5-phospho-D-ribosyl)imidazole <=> 1-(5-Phospho-D-ribosyl)-5-amino-4-imidazolecarboxylate. Reaction R07405. No gene is listed for this step.
* Alternative to steps 6-7: Aminoimidazole ribotide <=> 1-(5-Phospho-D-ribosyl)-5-amino-4-imidazolecarboxylate. 1-(5-Phospho-D-ribosyl)-5-amino-4-imidazolecarboxylate <=> Aminoimidazole ribotide + CO2 (R04209, EC 4.1.1.21). Catalysed by phosphoribosylaminoimidazole carboxylase / phosphoribosylaminoimidazole-succinocarboxamide synthase: PAICS (131823800).
(8) 1-(5-Phospho-D-ribosyl)-5-amino-4-imidazolecarboxylate <=> 1-(5'-Phosphoribosyl)-5-amino-4-(N-succinocarboxamide)-imidazole. ATP + 1-(5-Phospho-D-ribosyl)-5-amino-4-imidazolecarboxylate + L-Aspartate <=> ADP + Orthophosphate + 1-(5'-Phosphoribosyl)-5-amino-4-(N-succinocarboxamide)-imidazole (R04591, EC 6.3.2.6). Catalysed by phosphoribosylaminoimidazole carboxylase / phosphoribosylaminoimidazole-succinocarboxamide synthase: PAICS.
(9) 1-(5'-Phosphoribosyl)-5-amino-4-(N-succinocarboxamide)-imidazole <=> 1-(5'-Phosphoribosyl)-5-amino-4-imidazolecarboxamide. 1-(5'-Phosphoribosyl)-5-amino-4-(N-succinocarboxamide)-imidazole <=> Fumarate + 1-(5'-Phosphoribosyl)-5-amino-4-imidazolecarboxamide (R04559, EC 4.3.2.2). Catalysed by adenylosuccinate lyase: ADSL (131839508).
(10) 1-(5'-Phosphoribosyl)-5-amino-4-imidazolecarboxamide => 1-(5'-Phosphoribosyl)-5-formamido-4-imidazolecarboxamide. 10-Formyltetrahydrofolate + 1-(5'-Phosphoribosyl)-5-amino-4-imidazolecarboxamide <=> Tetrahydrofolate + 1-(5'-Phosphoribosyl)-5-formamido-4-imidazolecarboxamide (R04560, EC 2.1.2.3). Catalysed by phosphoribosylaminoimidazolecarboxamide formyltransferase / IMP cyclohydrolase: ATIC (131827487), 131831390.
(11) 1-(5'-Phosphoribosyl)-5-formamido-4-imidazolecarboxamide <=> IMP. IMP + H2O <=> 1-(5'-Phosphoribosyl)-5-formamido-4-imidazolecarboxamide (R01127, EC 3.5.4.10). Catalysed by phosphoribosylaminoimidazolecarboxamide formyltransferase / IMP cyclohydrolase: ATIC, 131831390.

## Adenine ribonucleotide degradation, AMP => Urate (module M00958, complete in this genome)
(1) AMP => IMP. AMP + H2O <=> IMP + Ammonia (R00181, EC 3.5.4.6). Catalysed by AMP deaminase: AMPD3 (131809188), AMPD1 (131810044), AMPD2 (131810077).
(2) IMP => Inosine. IMP + H2O <=> Inosine + Orthophosphate (R01126, EC 3.1.3.5). Catalysed by 5'-nucleotidase: NT5C2 (131828487), NT5C1B (131807342), NT5C (131815875), NT5M (131816481), NT5C1A (131809801); 5'-nucleotidase: NT5E (131833632).
(3) From the substrate of step 1: AMP => Adenosine. AMP + H2O <=> Adenosine + Orthophosphate (R00183, EC 3.1.3.5). Catalysed by 5'-nucleotidase: NT5C2, NT5C1B, NT5C, NT5M, NT5C1A; 5'-nucleotidase: NT5E.
(4) Adenosine => Inosine. Adenosine + H2O <=> Inosine + Ammonia (R01560, EC 3.5.4.4). Catalysed by adenosine deaminase: ADA (131807589); purine-nucleoside/S-methyl-5'-thioadenosine phosphorylase / adenosine deaminase: LACC1 (131813509); adenosine deaminase CECR1: ADA2 (131838354).
(5) Inosine <=> Hypoxanthine. Inosine + Orthophosphate <=> Hypoxanthine + alpha-D-Ribose 1-phosphate (R01863, EC 2.4.2.1). Catalysed by purine-nucleoside phosphorylase: PNP (131836033); purine-nucleoside/S-methyl-5'-thioadenosine phosphorylase / adenosine deaminase: LACC1.
(6) Hypoxanthine => Xanthine. Hypoxanthine + NAD+ + H2O <=> Xanthine + NADH + H+ (R01768, EC 1.17.1.4). Catalysed by xanthine dehydrogenase/oxidase: XDH (131840565). Alternatively: Hypoxanthine + Oxygen + H2O <=> Xanthine + Hydrogen peroxide (R01769, EC 1.17.3.2). Catalysed by xanthine dehydrogenase/oxidase: XDH.
(7) Xanthine => Urate. Xanthine + NAD+ + H2O <=> Urate + NADH + H+ (R02103, EC 1.17.1.4). Catalysed by xanthine dehydrogenase/oxidase: XDH. Alternatively: Xanthine + H2O + Oxygen <=> Urate + Hydrogen peroxide (R02107, EC 1.17.3.2). Catalysed by xanthine dehydrogenase/oxidase: XDH.

## Adenine ribonucleotide biosynthesis, IMP => ADP,ATP (module M00049, complete in this genome)
(1) IMP => N6-(1,2-Dicarboxyethyl)-AMP. GTP + IMP + L-Aspartate <=> GDP + Orthophosphate + N6-(1,2-Dicarboxyethyl)-AMP (R01135, EC 6.3.4.4). Catalysed by adenylosuccinate synthase: ADSS1 (131837050), ADSS2 (131814440).
(2) N6-(1,2-Dicarboxyethyl)-AMP => AMP. N6-(1,2-Dicarboxyethyl)-AMP <=> Fumarate + AMP (R01083, EC 4.3.2.2). Catalysed by adenylosuccinate lyase: ADSL.
(3) AMP <=> ADP. ATP + AMP <=> 2 ADP (R00127, EC 2.7.4.3). Catalysed by adenylate kinase: AK7 (131836965), AK1 (131812047), AK8 (131812188), 131823382, AK4 (131808999), AK2 (131809438), AK5 (131810169); adenylate kinase: 131815272, AK6 (131832320); adenylate/nucleoside-diphosphate kinase: AK9 (131833518). Alternatively: Nucleoside triphosphate + AMP <=> NDP + ADP (R00333, EC 2.7.4.10). Catalysed by nucleoside-triphosphate--adenylate kinase: AK3 (131812055).
(4) ADP <=> ATP. ATP + NDP <=> ADP + Nucleoside triphosphate (R00331, EC 2.7.4.6). Catalysed by nucleoside-diphosphate kinase: 131818580, 131826922, NME4 (131819237), NME3 (131819968), NME7 (131814612), NME6 (131823884), 131830083, NME2 (131817110), NME1 (131817111), 131825253, 131825724; adenylate/nucleoside-diphosphate kinase: AK9.

## Guanine ribonucleotide biosynthesis, IMP => GDP,GTP (module M00050, complete in this genome)
(1) IMP => Xanthosine 5'-phosphate. IMP + NAD+ + H2O <=> Xanthosine 5'-phosphate + NADH + H+ (R01130, EC 1.1.1.205). Catalysed by IMP dehydrogenase: IMPDH1 (131829726), IMPDH2 (131823914).
(2) Xanthosine 5'-phosphate => GMP. ATP + Xanthosine 5'-phosphate + Ammonia <=> AMP + Diphosphate + GMP (R01230, EC 6.3.5.2). Catalysed by GMP synthase (glutamine-hydrolysing): GMPS (131824957). Alternatively: ATP + Xanthosine 5'-phosphate + L-Glutamine + H2O <=> AMP + Diphosphate + GMP + L-Glutamate (R01231, EC 6.3.5.2). Catalysed by GMP synthase (glutamine-hydrolysing): GMPS.
(3) GMP <=> GDP. ATP + GMP <=> ADP + GDP (R00332, EC 2.7.4.8). Catalysed by guanylate kinase: GUK1 (131832724).
(4) GDP <=> GTP. ATP + GDP <=> ADP + GTP (R00330, EC 2.7.4.6). Catalysed by nucleoside-diphosphate kinase: 131818580, 131826922, NME4, NME3, NME7, NME6, 131830083, NME2, NME1, 131825253, 131825724; adenylate/nucleoside-diphosphate kinase: AK9.

## Guanine ribonucleotide degradation, GMP => Urate (module M00959, complete in this genome)
(1) GMP => Guanosine. GMP + H2O <=> Guanosine + Orthophosphate (R01227, EC 3.1.3.5). Catalysed by 5'-nucleotidase: NT5C2, NT5C1B, NT5C, NT5M, NT5C1A; 5'-nucleotidase: NT5E.
(2) Guanosine <=> Guanine. Guanosine + Orthophosphate <=> Guanine + alpha-D-Ribose 1-phosphate (R02147, EC 2.4.2.1). Catalysed by purine-nucleoside phosphorylase: PNP; purine-nucleoside/S-methyl-5'-thioadenosine phosphorylase / adenosine deaminase: LACC1.
(3) Guanine => Xanthine. Guanine + H2O <=> Xanthine + Ammonia (R01676, EC 3.5.4.3). Catalysed by guanine deaminase: GDA (131813255).
(4) Xanthine => Urate. Reaction R02103 (XDH), as in step 7 of module M00958. Alternatively: Reaction R02107 (XDH), as in step 7 of module M00958.

## Deoxyribonucleotide biosynthesis, ADP/GDP/CDP/UDP => dATP/dGTP/dCTP/dUTP (module M00053, complete in this genome)
(1) ADP => dADP. dADP + Thioredoxin disulfide + H2O <=> Thioredoxin + ADP (R02017, EC 1.17.4.1). Catalysed by ribonucleoside-diphosphate reductase subunit M1: RRM1 (131808217); ribonucleoside-diphosphate reductase subunit M2: RRM2B (131826529), RRM2 (131807381).
(2) dADP <=> dATP. ATP + dADP <=> ADP + dATP (R01137, EC 2.7.4.6). Catalysed by nucleoside-diphosphate kinase: 131818580, 131826922, NME4, NME3, NME7, NME6, 131830083, NME2, NME1, 131825253, 131825724; adenylate/nucleoside-diphosphate kinase: AK9.
(3) New starting compound: GDP => dGDP. dGDP + Thioredoxin disulfide + H2O <=> GDP + Thioredoxin (R02019, EC 1.17.4.1). Catalysed by ribonucleoside-diphosphate reductase subunit M1: RRM1; ribonucleoside-diphosphate reductase subunit M2: RRM2B, RRM2.
(4) dGDP <=> dGTP. ATP + dGDP <=> ADP + dGTP (R01857, EC 2.7.4.6). Catalysed by nucleoside-diphosphate kinase: 131818580, 131826922, NME4, NME3, NME7, NME6, 131830083, NME2, NME1, 131825253, 131825724; adenylate/nucleoside-diphosphate kinase: AK9.
(5) New starting compound: CDP => dCDP. dCDP + Thioredoxin disulfide + H2O <=> Thioredoxin + CDP (R02024, EC 1.17.4.1). Catalysed by ribonucleoside-diphosphate reductase subunit M1: RRM1; ribonucleoside-diphosphate reductase subunit M2: RRM2B, RRM2.
(6) dCDP => dCTP. ATP + dCDP <=> ADP + dCTP (R02326, EC 2.7.4.6). Catalysed by nucleoside-diphosphate kinase: 131818580, 131826922, NME4, NME3, NME7, NME6, 131830083, NME2, NME1, 131825253, 131825724; adenylate/nucleoside-diphosphate kinase: AK9.
(7) New starting compound: UDP => dUDP. dUDP + Thioredoxin disulfide + H2O <=> Thioredoxin + UDP (R02018, EC 1.17.4.1). Catalysed by ribonucleoside-diphosphate reductase subunit M1: RRM1; ribonucleoside-diphosphate reductase subunit M2: RRM2B, RRM2.
(8) dUDP => dUTP. ATP + dUDP <=> ADP + dUTP (R02331, EC 2.7.4.6). Catalysed by nucleoside-diphosphate kinase: 131818580, 131826922, NME4, NME3, NME7, NME6, 131830083, NME2, NME1, 131825253, 131825724; adenylate/nucleoside-diphosphate kinase: AK9.

## Purine degradation, xanthine => urea (module M00546, partly present)
(1) Xanthine => Urate. Reaction R02103 (XDH), as in step 7 of module M00958. Alternatively: Reaction R02107 (XDH), as in step 7 of module M00958.
(2) Urate => 5-Hydroxyisourate. Urate + Oxygen + H2O <=> 5-Hydroxyisourate + Hydrogen peroxide (R02106, EC 1.7.3.3). Catalysed by urate oxidase: 131810186.
(3) 5-Hydroxyisourate => 5-Hydroxy-2-oxo-4-ureido-2,5-dihydro-1H-imidazole-5-carboxylate. Reaction R06601. No gene is listed for this step.
(4) 5-Hydroxy-2-oxo-4-ureido-2,5-dihydro-1H-imidazole-5-carboxylate => (S)-Allantoin. 5-Hydroxy-2-oxo-4-ureido-2,5-dihydro-1H-imidazole-5-carboxylate <=> (S)-Allantoin + CO2 (R06604, EC 4.1.1.97). Catalysed by 2-oxo-4-hydroxy-4-carboxy-5-ureidoimidazoline decarboxylase: URAD (131814005).
(5) (S)-Allantoin <=> Allantoate. Reaction R02425. No gene is listed for this step.
(6) Allantoate <=> Urea. Allantoate + H2O <=> (S)-Ureidoglycolate + Urea (R02422, EC 3.5.3.4). Catalysed by allantoicase: ALLC (131807429).

## Further reactions
* D-Ribose 5-phosphate => 5-Phospho-alpha-D-ribose 1-diphosphate. ATP + D-Ribose 5-phosphate <=> AMP + 5-Phospho-alpha-D-ribose 1-diphosphate (R01049, EC 2.7.6.1). Catalysed by ribose-phosphate pyrophosphokinase: PRPS2 (131821302), PRPS1 (131821532), PRPS1L1 (131830397).
* 1-(5'-Phosphoribosyl)-5-amino-4-imidazolecarboxamide <=> 5-Amino-4-imidazolecarboxyamide. 1-(5'-Phosphoribosyl)-5-amino-4-imidazolecarboxamide + Diphosphate <=> 5-Amino-4-imidazolecarboxyamide + 5-Phospho-alpha-D-ribose 1-diphosphate (R04378, EC 2.4.2.7). Catalysed by adenine phosphoribosyltransferase: APRT (131817430).
* Hypoxanthine => IMP. IMP + Diphosphate <=> Hypoxanthine + 5-Phospho-alpha-D-ribose 1-diphosphate (R01132, EC 2.4.2.8). Catalysed by hypoxanthine phosphoribosyltransferase: 131812296, HPRT1 (131821510).
* Adenine <=> Deoxyadenosine. Deoxyadenosine + Orthophosphate <=> Adenine + 2-Deoxy-D-ribose 1-phosphate (R02557, EC 2.4.2.1). Catalysed by purine-nucleoside phosphorylase: PNP.
* Deoxyadenosine => dAMP. ATP + Deoxyadenosine <=> ADP + dAMP (R02089, EC 2.7.1.76). Catalysed by deoxycitidine/deoxyadenosine/deoxyguanosine kinase: DCK (131823349).
* dAMP <=> dADP. ATP + dAMP <=> ADP + dADP (R01547, EC 2.7.4.3). Catalysed by adenylate kinase: AK7, AK1, AK8, 131823382, AK4, AK2, AK5; adenylate kinase: 131815272, AK6; adenylate/nucleoside-diphosphate kinase: AK9.
* dAMP <=> Deoxyadenosine. dAMP + H2O <=> Deoxyadenosine + Orthophosphate (R02088, EC 3.1.3.5, 3.1.3.89). Catalysed by 5'-nucleotidase: NT5C2, NT5C1B, NT5C, NT5M, NT5C1A; 5'-deoxynucleotidase: HDDC2 (131833836); 5'-nucleotidase: NT5E.
* Deoxyadenosine => Deoxyinosine. Deoxyadenosine + H2O <=> Deoxyinosine + Ammonia (R02556, EC 3.5.4.4). Catalysed by adenosine deaminase: ADA; adenosine deaminase CECR1: ADA2.
* Deoxyinosine <=> Hypoxanthine. Deoxyinosine + Orthophosphate <=> Hypoxanthine + 2-Deoxy-D-ribose 1-phosphate (R02748, EC 2.4.2.1). Catalysed by purine-nucleoside phosphorylase: PNP.
* Adenine => 8-Hydroxyadenine. Adenine + NAD+ + H2O <=> 8-Hydroxyadenine + NADH + H+ (R12987, EC 1.17.1.4). Catalysed by xanthine dehydrogenase/oxidase: XDH.
* 8-Hydroxyadenine => 2,8-Dihydroxyadenine. 8-Hydroxyadenine + NAD+ + H2O <=> 2,8-Dihydroxyadenine + NADH + H+ (R12988, EC 1.17.1.4). Catalysed by xanthine dehydrogenase/oxidase: XDH.
* 8-Hydroxyadenine => 2,8-Dihydroxyadenine. 8-Hydroxyadenine + H2O + Oxygen <=> 2,8-Dihydroxyadenine + Hydrogen peroxide (R12990, EC 1.17.3.2). Catalysed by xanthine dehydrogenase/oxidase: XDH.
* Adenine => 8-Hydroxyadenine. Adenine + H2O + Oxygen <=> 8-Hydroxyadenine + Hydrogen peroxide (R12989, EC 1.17.3.2). Catalysed by xanthine dehydrogenase/oxidase: XDH.
* AMP <=> Adenine. AMP + Diphosphate <=> Adenine + 5-Phospho-alpha-D-ribose 1-diphosphate (R00190, EC 2.4.2.7). Catalysed by adenine phosphoribosyltransferase: APRT.
* Adenosine <=> AMP. ATP + Adenosine <=> ADP + AMP (R00185, EC 2.7.1.20). Catalysed by adenosine kinase: ADK (131828807).
* Adenosine <=> Adenine. Adenosine + Orthophosphate <=> Adenine + alpha-D-Ribose 1-phosphate (R01561, EC 2.4.2.1). Catalysed by purine-nucleoside phosphorylase: PNP; purine-nucleoside/S-methyl-5'-thioadenosine phosphorylase / adenosine deaminase: LACC1.
* Xanthine => Xanthosine 5'-phosphate. Xanthosine 5'-phosphate + Diphosphate <=> Xanthine + 5-Phospho-alpha-D-ribose 1-diphosphate (R02142, EC 2.4.2.8). Catalysed by hypoxanthine phosphoribosyltransferase: 131812296, HPRT1.
* Xanthosine 5'-phosphate => Xanthosine. Xanthosine 5'-phosphate + H2O <=> Xanthosine + Orthophosphate (R02719, EC 3.1.3.5). Catalysed by 5'-nucleotidase: NT5C2, NT5C1B, NT5C, NT5M, NT5C1A; 5'-nucleotidase: NT5E.
* Xanthosine <=> Xanthine. Xanthosine + Orthophosphate <=> Xanthine + alpha-D-Ribose 1-phosphate (R02297, EC 2.4.2.1). Catalysed by purine-nucleoside phosphorylase: PNP.
* ADP => AMP. ADP + H2O <=> AMP + Orthophosphate (R00122, EC 3.6.1.5). Catalysed by apyrase: ENTPD1 (131828614), ENTPD8 (131812929), ENTPD3 (131824335).
* P1,P4-Bis(5'-adenosyl)tetraphosphate => ATP. P1,P4-Bis(5'-adenosyl)tetraphosphate + H2O <=> ATP + AMP (R00184, EC 3.6.1.17). Catalysed by bis(5'-nucleosidyl)-tetraphosphatase: NUDT2 (131812428).
* ATP => ADP. ATP + H2O <=> ADP + Orthophosphate (R00086, EC 3.6.1.15, 3.6.1.5, 3.6.1.-). Catalysed by adenosinetriphosphatase: ENTPD2 (131813073); apyrase: ENTPD1, ENTPD8, ENTPD3; nucleoside-triphosphatase: NTPCR (131829078).
* ATP => AMP. ATP + H2O <=> AMP + Diphosphate (R00087, EC 3.6.1.9). Catalysed by ectonucleotide pyrophosphatase/phosphodiesterase family member 1/3: ENPP1 (131833795), ENPP3 (131833797).
* ATP => 3',5'-Cyclic AMP. ATP <=> 3',5'-Cyclic AMP + Diphosphate (R00089, EC 4.6.1.1). Catalysed by adenylate cyclase 1: ADCY1 (131829179); adenylate cyclase 2: ADCY2 (131831568); adenylate cyclase 3: ADCY3 (131807291); adenylate cyclase 4: ADCY4 (131836404); adenylate cyclase 5: ADCY5 (131824632); adenylate cyclase 6: ADCY6 (131838820); adenylate cyclase 7: ADCY7 (131818734); adenylate cyclase 8: ADCY8 (131826395); adenylate cyclase 9: ADCY9 (131819927); adenylate cyclase 10: 131833936, ADCY10 (131815291).
* 3',5'-Cyclic AMP => AMP. 3',5'-Cyclic AMP + H2O <=> AMP (R00191, EC 3.1.4.17, 3.1.4.53). Catalysed by cAMP-specific phosphodiesterase 4: PDE4A (131823518), PDE4C (131823761), PDE4B (131808908), PDE4D (131832260); cGMP-inhibited 3',5'-cyclic phosphodiesterase B: PDE3B (131809644); dual 3',5'-cyclic-AMP and -GMP phosphodiesterase 11: 131827927; calcium/calmodulin-dependent 3',5'-cyclic nucleotide phosphodiesterase: PDE1B (131838653), PDE1A (131827015), PDE1C (131829591); cGMP-dependent 3',5'-cyclic phosphodiesterase: PDE2A (131807824); high affinity cAMP-specific 3',5'-cyclic phosphodiesterase 7: PDE7A (131826772), PDE7B (131833768); high affinity cAMP-specific and IBMX-insensitive 3',5'-cyclic phosphodiesterase 8: PDE8A (131835551), PDE8B (131832380); cAMP and cAMP-inhibited cGMP 3',5'-cyclic phosphodiesterase 10: PDE10A (131833379); cGMP-inhibited 3',5'-cyclic phosphodiesterase A: PDE3A (131838983).
* GMP => IMP. IMP + Ammonia + NADP+ <=> GMP + NADPH + H+ (R01134, EC 1.7.1.7). Catalysed by GMP reductase: GMPR2 (131836391), GMPR (131834774).
* Guanine => GMP. GMP + Diphosphate <=> Guanine + 5-Phospho-alpha-D-ribose 1-diphosphate (R01229, EC 2.4.2.8). Catalysed by hypoxanthine phosphoribosyltransferase: 131812296, HPRT1.
* GDP => GMP. GDP + H2O <=> GMP + Orthophosphate (R00328, EC 3.6.1.5, 3.6.1.6). Catalysed by apyrase: ENTPD1, ENTPD8, ENTPD3; ectonucleoside triphosphate diphosphohydrolase 5/6: ENTPD5 (131836884), ENTPD6 (131808293); ectonucleoside triphosphate diphosphohydrolase 4: ENTPD4 (131834014).
* dGTP => dGMP. dGTP + H2O <=> dGMP + Diphosphate (R01855, EC 3.6.1.-). Catalysed by XTP/dITP diphosphohydrolase: ITPA (131807978).
* dGMP <=> Deoxyguanosine. dGMP + H2O <=> Deoxyguanosine + Orthophosphate (R01968, EC 3.1.3.5, 3.1.3.89). Catalysed by 5'-nucleotidase: NT5C2, NT5C1B, NT5C, NT5M, NT5C1A; 5'-deoxynucleotidase: HDDC2; 5'-nucleotidase: NT5E.
* Deoxyguanosine <=> dGMP. ATP + Deoxyguanosine <=> ADP + dGMP (R01967, EC 2.7.1.113). Catalysed by deoxycitidine/deoxyadenosine/deoxyguanosine kinase: DCK; deoxyguanosine kinase: DGUOK (131840314).
* dGMP <=> dGDP. ATP + dGMP <=> ADP + dGDP (R02090, EC 2.7.4.8). Catalysed by guanylate kinase: GUK1.
* N6-Succino-2-amino-2'-deoxyadenylate => dZMP. N6-Succino-2-amino-2'-deoxyadenylate <=> dZMP + Fumarate (R12851, EC 4.3.2.2). Catalysed by adenylosuccinate lyase: ADSL.
* dZMP => dZDP. dZMP + ATP <=> dZDP + ADP (R12852, EC 2.7.4.8). Catalysed by guanylate kinase: GUK1.
* dZDP => dZTP. dZDP + ATP <=> dZTP + ADP (R12853, EC 2.7.4.6). Catalysed by nucleoside-diphosphate kinase: 131818580, 131826922, NME4, NME3, NME7, NME6, 131830083, NME2, NME1, 131825253, 131825724.
* Deoxyguanosine <=> Guanine. Deoxyguanosine + Orthophosphate <=> Guanine + 2-Deoxy-D-ribose 1-phosphate (R01969, EC 2.4.2.1). Catalysed by purine-nucleoside phosphorylase: PNP.
* GTP => GDP. GTP + H2O <=> GDP + Orthophosphate (R00335, EC 3.6.1.5). Catalysed by apyrase: ENTPD1, ENTPD8, ENTPD3.
* GTP => GMP. GTP + H2O <=> GMP + Diphosphate (R00426, EC 3.6.1.9). Catalysed by ectonucleotide pyrophosphatase/phosphodiesterase family member 1/3: ENPP1, ENPP3.
* Guanosine 3'-diphosphate 5'-triphosphate <=> Guanosine 3',5'-bis(diphosphate). Guanosine 3'-diphosphate 5'-triphosphate + H2O <=> Guanosine 3',5'-bis(diphosphate) + Orthophosphate (R03409, EC 3.6.1.11). Catalysed by exopolyphosphatase: PRUNE1 (131809070).
* Guanosine 3',5'-bis(diphosphate) <=> GDP. Guanosine 3',5'-bis(diphosphate) + H2O <=> GDP + Diphosphate (R00336, EC 3.1.7.2). Catalysed by guanosine-3',5'-bis(diphosphate) 3'-pyrophosphohydrolase: HDDC3 (131835585).
* GTP => 3',5'-Cyclic GMP. GTP <=> 3',5'-Cyclic GMP + Diphosphate (R00434, EC 4.6.1.1, 4.6.1.2). Catalysed by adenylate cyclase 1: ADCY1; adenylate cyclase 2: ADCY2; adenylate cyclase 3: ADCY3; adenylate cyclase 4: ADCY4; adenylate cyclase 5: ADCY5; adenylate cyclase 6: ADCY6; adenylate cyclase 7: ADCY7; adenylate cyclase 8: ADCY8; adenylate cyclase 9: ADCY9; adenylate cyclase 10: 131833936, ADCY10; guanylate cyclase soluble subunit alpha: GUCY1A2 (131835138), GUCY1A1 (131831646); guanylate cyclase soluble subunit beta: 131813725, GUCY1B1 (131831668); heat-stable enterotoxin receptor: GUCY2C (131839009); guanylate cyclase 2D/E: GUCY2D (131815657), 131832805; guanylate cyclase 2F: GUCY2F (131821026); atrial natriuretic peptide receptor 1: NPR1 (131815026); atrial natriuretic peptide receptor 2: NPR2 (131812768).
* 3',5'-Cyclic GMP => GMP. 3',5'-Cyclic GMP + H2O <=> GMP (R01234, EC 3.1.4.17, 3.1.4.35). Catalysed by rod cGMP-specific 3',5'-cyclic phosphodiesterase subunit alpha: PDE6A (131831756); cGMP-inhibited 3',5'-cyclic phosphodiesterase B: PDE3B; dual 3',5'-cyclic-AMP and -GMP phosphodiesterase 11: 131827927; calcium/calmodulin-dependent 3',5'-cyclic nucleotide phosphodiesterase: PDE1B, PDE1A, PDE1C; rod cGMP-specific 3',5'-cyclic phosphodiesterase subunit beta: PDE6B (131819424); cone cGMP-specific 3',5'-cyclic phosphodiesterase subunit alpha': PDE6C (131828631); retinal rod rhodopsin-sensitive cGMP 3',5'-cyclic phosphodiesterase subunit delta: PDE6D (131827337); retinal rod rhodopsin-sensitive cGMP 3',5'-cyclic phosphodiesterase subunit gamma: PDE6G (131816582); retinal cone rhodopsin-sensitive cGMP 3',5'-cyclic phosphodiesterase subunit gamma: PDE6H (131839003); high affinity cGMP-specific 3',5'-cyclic phosphodiesterase 9: PDE9A (131825414); cGMP-specific 3',5'-cyclic phosphodiesterase: PDE5A (131828644); cGMP-dependent 3',5'-cyclic phosphodiesterase: PDE2A; cAMP and cAMP-inhibited cGMP 3',5'-cyclic phosphodiesterase 10: PDE10A; cGMP-inhibited 3',5'-cyclic phosphodiesterase A: PDE3A.
* GTP => P1,P4-Bis(5'-guanosyl) tetraphosphate. P1,P4-Bis(5'-guanosyl) tetraphosphate + H2O <=> GTP + GMP (R01232, EC 3.6.1.17). Catalysed by bis(5'-nucleosidyl)-tetraphosphatase: NUDT2.
* P1,P3-Bis(5'-adenosyl) triphosphate => ADP. P1,P3-Bis(5'-adenosyl) triphosphate + H2O <=> ADP + AMP (R00187, EC 3.6.1.29). Catalysed by bis(5'-adenosyl)-triphosphatase: FHIT (131824080); ectonucleotide pyrophosphatase/phosphodiesterase family member 4: ENPP4 (131834053).
* ITP => IDP. ITP + H2O <=> IDP + Orthophosphate (R00719, EC 3.6.1.5). Catalysed by apyrase: ENTPD1, ENTPD8, ENTPD3.
* IDP <=> ITP. ATP + IDP <=> ADP + ITP (R00722, EC 2.7.4.6). Catalysed by nucleoside-diphosphate kinase: 131818580, 131826922, NME4, NME3, NME7, NME6, 131830083, NME2, NME1, 131825253, 131825724; adenylate/nucleoside-diphosphate kinase: AK9.
* ITP => IMP. ITP + H2O <=> IMP + Diphosphate (R00720, EC 3.6.1.66). Catalysed by XTP/dITP diphosphohydrolase: ITPA.
* IDP => IMP. IDP + H2O <=> IMP + Orthophosphate (R00961, EC 3.6.1.5, 3.6.1.6, 3.6.1.64). Catalysed by apyrase: ENTPD1, ENTPD8, ENTPD3; ectonucleoside triphosphate diphosphohydrolase 5/6: ENTPD5, ENTPD6; ectonucleoside triphosphate diphosphohydrolase 4: ENTPD4; U8 snoRNA-decapping enzyme: NUDT16 (131824540).
* ADP-ribose => D-Ribose 5-phosphate. ADP-ribose + H2O <=> AMP + D-Ribose 5-phosphate (R01054, EC 3.6.1.13, 3.6.1.53). Catalysed by manganese-dependent ADP-ribose/CDP-alcohol diphosphatase: ADPRM (131815586); ADP-ribose diphosphatase / 8-oxo-dGDP phosphatase / ADP-D-ribose pyrophosphorylase: NUDT5 (131838287); ADP-ribose diphosphatase: NUDT9 (131830751).
* alpha-D-Ribose 1-phosphate <=> D-Ribose 5-phosphate (R01057, EC 5.4.2.2, 5.4.2.7). Catalysed by phosphoglucomutase: PGM1 (131809072); phosphoglucomutase / phosphopentomutase: PGM2 (131824981).
* P1,P4-Bis(5'-xanthosyl) tetraphosphate => XTP. P1,P4-Bis(5'-xanthosyl) tetraphosphate + H2O <=> XTP + Xanthosine 5'-phosphate (R02805, EC 3.6.1.17). Catalysed by bis(5'-nucleosidyl)-tetraphosphatase: NUDT2.
* XTP => Xanthosine 5'-phosphate. XTP + H2O <=> Xanthosine 5'-phosphate + Diphosphate (R02720, EC 3.6.1.66). Catalysed by XTP/dITP diphosphohydrolase: ITPA.
* dIDP <=> dITP. ATP + dIDP <=> ADP + dITP (R03530, EC 2.7.4.6). Catalysed by nucleoside-diphosphate kinase: 131818580, 131826922, NME4, NME3, NME7, NME6, 131830083, NME2, NME1, 131825253, 131825724; adenylate/nucleoside-diphosphate kinase: AK9.
* dITP => 2'-Deoxyinosine 5'-phosphate. dITP + H2O <=> 2'-Deoxyinosine 5'-phosphate + Diphosphate (R03531, EC 3.6.1.66). Catalysed by XTP/dITP diphosphohydrolase: ITPA.
* dIDP => 2'-Deoxyinosine 5'-phosphate. dIDP + H2O <=> 2'-Deoxyinosine 5'-phosphate + Orthophosphate (R10235, EC 3.6.1.64). Catalysed by U8 snoRNA-decapping enzyme: NUDT16.
* Sulfate => Adenylyl sulfate. ATP + Sulfate <=> Diphosphate + Adenylyl sulfate (R00529, EC 2.7.7.4). Catalysed by 3'-phosphoadenosine 5'-phosphosulfate synthase: PAPSS2 (131828967), PAPSS1 (131829541).
* Adenylyl sulfate => 3'-Phosphoadenylyl sulfate. ATP + Adenylyl sulfate <=> ADP + 3'-Phosphoadenylyl sulfate (R00509, EC 2.7.1.25). Catalysed by 3'-phosphoadenosine 5'-phosphosulfate synthase: PAPSS2, PAPSS1.

## Compounds on the reference map, across all species
ATP; ADP; CO2; Ammonia; AMP; GDP; Glycine; DNA; GTP; RNA; Glyoxylate; 3'-Phosphoadenylyl sulfate; Adenosine 3',5'-bisphosphate; Sulfate; L-Glutamine; ITP; Urea; IDP; D-Ribose 5-phosphate; 5-Phospho-alpha-D-ribose 1-diphosphate; IMP; dATP; GMP; Adenine; Carbamoyl phosphate; dADP; Oxalate; Adenosine; Adenylyl sulfate; Guanine; Hypoxanthine; dGTP; HCO3-; Inosine; ADP-ribose; Deoxyguanosine; dAMP; dGDP; dGMP; Urate; Xanthine; Guanosine; Allantoate; Deoxyadenosine; 3',5'-Cyclic AMP; (S)-Ureidoglycolate; alpha-D-Ribose 1-phosphate; Xanthosine 5'-phosphate; XTP; Oxalureate; 3',5'-Cyclic GMP; Guanosine 3',5'-bis(diphosphate); P1,P4-Bis(5'-adenosyl)tetraphosphate; P1,P4-Bis(5'-guanosyl) tetraphosphate; dIDP; dITP; 3'-AMP; Oxamate; Xanthosine; (S)-Ureidoglycine; (R)(-)-Allantoin; (S)-Allantoin; 2',3'-Cyclic AMP; N-Formiminoglycine; 5-Phosphoribosylamine; Aminoimidazole ribotide; Adenosine tetraphosphate; Inosine 5'-tetraphosphate; N6-(1,2-Dicarboxyethyl)-AMP; 5'-Phosphoribosylglycinamide; 5-Amino-4-imidazolecarboxyamide; 5'-Phosphoribosyl-N-formylglycinamide; P1,P4-Bis(5'-xanthosyl) tetraphosphate; Guanosine 3'-diphosphate 5'-triphosphate; 2-(Formamido)-N1-(5'-phosphoribosyl)acetamidine; 1-(5'-Phosphoribosyl)-5-amino-4-imidazolecarboxamide; 1-(5'-Phosphoribosyl)-5-formamido-4-imidazolecarboxamide; 1-(5-Phospho-D-ribosyl)-5-amino-4-imidazolecarboxylate; 1-(5'-Phosphoribosyl)-5-amino-4-(N-succinocarboxamide)-imidazole; 5-Aminoimidazole; Deoxyinosine; Urate-3-ribonucleoside; 5-Ureido-4-imidazole carboxylate; 5-Amino-4-imidazole carboxylate; Acetyl adenylate; Guanosine 3'-phosphate; 2',3'-Cyclic GMP; Imidazolone; 2'-Deoxyinosine 5'-phosphate; P1,P3-Bis(5'-adenosyl) triphosphate; 5'-Benzoylphosphoadenosine; 5'-Butyrylphosphoinosine; 5-Hydroxyisourate; 5-Hydroxy-2-oxo-4-ureido-2,5-dihydro-1H-imidazole-5-carboxylate; 5-Carboxyamino-1-(5-phospho-D-ribosyl)imidazole; N6-Succino-2-amino-2'-deoxyadenylate; dZMP; dZDP; dZTP; 8-Hydroxyadenine; 2,8-Dihydroxyadenine

## Modules complete in this genome
* De novo purine biosynthesis, PRPP + glutamine => IMP (M00048)
* Adenine ribonucleotide biosynthesis, IMP => ADP,ATP (M00049)
* Guanine ribonucleotide biosynthesis, IMP => GDP,GTP (M00050)
* Deoxyribonucleotide biosynthesis, ADP/GDP/CDP/UDP => dATP/dGTP/dCTP/dUTP (M00053)
* PRPP biosynthesis, ribose-5P => PRPP (M00005)
* Guanine ribonucleotide degradation, GMP => Urate (M00959)
* Adenine ribonucleotide degradation, AMP => Urate (M00958)

## Related pathways
* Pentose phosphate pathway; Arginine biosynthesis; Alanine, aspartate and glutamate metabolism; Glycine, serine and threonine metabolism; Histidine metabolism; Glyoxylate and dicarboxylate metabolism; Thiamine metabolism; Riboflavin metabolism; Folate biosynthesis
